Organism: Cereibacter ovatus. Proteins placed by automatic annotation (unreviewed entries).

Sub-pathway: lipid IV(A) from (3R)-3-hydroxytetradecanoyl-[acyl-carrier-protein] and UDP-N-acetyl-alpha-D-glucosamine
Step 1 of 6: acyl-[acyl-carrier-protein]--UDP-N-acetylglucosamine O-acyltransferase (EC 2.3.1.129). Genes: lpxA (SAMN05878503_101310, A0A285CKX3)
  a (3R)-hydroxyacyl-[ACP] + UDP-N-acetyl-alpha-D-glucosamine = a UDP-3-O-[(3R)-3-hydroxyacyl]-N-acetyl-alpha-D-glucosamine + holo-[ACP] [RHEA:67812]
Step 2 of 6: UDP-3-O-acyl-N-acetylglucosamine deacetylase (EC 3.5.1.108). Genes: lpxC (SAMN05878503_103344, A0A285CPA6)
  a UDP-3-O-[(3R)-3-hydroxyacyl]-N-acetyl-alpha-D-glucosamine + H2O = a UDP-3-O-[(3R)-3-hydroxyacyl]-alpha-D-glucosamine + acetate [RHEA:67816]
Step 6 of 6: tetraacyldisaccharide 4'-kinase (EC 2.7.1.130). Genes: lpxK (SAMN05878503_104120, A0A285CRA9)
  a lipid A disaccharide + ATP = a lipid IVA + ADP + H(+) [RHEA:67840]

Pathway: lipid IV(A) biosynthesis (glycolipid biosynthesis) in Cereibacter ovatus.
